# Cell wall organisation > cellulose > cellulose synthase complex (CSC)

Organism: Zea mays
Source: MapMan bin assignment (MapMan store resource 537)

Cell wall organisation > cellulose > cellulose synthase complex (CSC) > CSC components (23):
- LOC100274698 (uncharacterized LOC100274698)
- LOC100280232 (Cellulose synthase A catalytic subunit 5 [UDP-forming])
- LOC100281146 (endo-1,4-beta-glucanase)
- LOC100285405 (endo-1,4-beta-glucanase Cel1)
- LOC100501706 (Endoglucanase 25)
- LOC103638772 (cellulose synthase A catalytic subunit 5 [UDP-forming])
- LOC103641803 (uncharacterized LOC103641803)
- LOC103642232 (uncharacterized LOC103642232)
- LOC103643347 (cellulose synthase-like protein D3)
- LOC103647318 (probable cellulose synthase A catalytic subunit 6 [UDP-forming])
- LOC103647435 (cellulose synthase A catalytic subunit 9 [UDP-forming])
- LOC541802 (cellulose synthase-1)
- LOC541803 (cellulose synthase 5)
- LOC541804 (cellulose synthase 6)
- LOC541805 (cellulose synthase 7)
- LOC541806 (cellulose synthase 8)
- LOC541807 (cellulose synthase-9)
- LOC542139 (cellulose synthase 11)
- LOC542489 (cellulose synthase 3)
- LOC542514 (cellulose synthase catalytic subunit 12)
- LOC542564 (cellulose synthase 2)
- LOC542624 (cellulose synthase-4)
- LOC542685 (cellulose synthase10)

Cell wall organisation > cellulose > cellulose synthase complex (CSC) > CSC assembly (2):
LOC100275631, LOC103630318

Cell wall organisation > cellulose > cellulose synthase complex (CSC) > CSC trafficking (14):
LOC100193752 LOC100272830 LOC100273442 LOC100274397 LOC100280073 LOC100282999 LOC100285380 LOC100285988 LOC100501618 LOC103630192 LOC103636521 LOC103639837 LOC103641834 LOC103642038

Cell wall organisation > cellulose > cellulose synthase complex (CSC) > microtubule-dependent CSC insertion (10):
- LOC100191827 (uncharacterized LOC100191827)
- LOC100191285 (uncharacterized LOC100191285)
- LOC100191930 (Tetratricopeptide repeat (TPR)-like superfamily protein)
- LOC100280937 (kinesin light chain)
- LOC103637845 (protein CELLULOSE SYNTHASE INTERACTIVE 1)
- LOC100383970 (uncharacterized LOC100383970)
- LOC100216660 (Armadillo/beta-catenin-like repeat)
- Zm00001d037214
- LOC103632344 (kinesin-like protein KIN-4A)
- LOC100280717 (uncharacterized LOC100280717)

Cell wall organisation > cellulose > cellulose synthase complex (CSC) > secondary cell wall CSC (1):
LOC100381867

Identifier: 21.1.1
Parent bin: Cell wall organisation > cellulose
Child terms with annotated genes: Cell wall organisation > cellulose > cellulose synthase complex (CSC) > CSC components (23); Cell wall organisation > cellulose > cellulose synthase complex (CSC) > CSC assembly (2); Cell wall organisation > cellulose > cellulose synthase complex (CSC) > CSC trafficking (14); Cell wall organisation > cellulose > cellulose synthase complex (CSC) > microtubule-dependent CSC insertion (10); Cell wall organisation > cellulose > cellulose synthase complex (CSC) > secondary cell wall CSC (1)
